Chorismate biosynthesis in Histidinibacterium lentulum

Class: Metabolic intermediate biosynthesis. Proteins placed by automatic annotation (unreviewed entries).

Sub-pathway: chorismate from D-erythrose 4-phosphate and phosphoenolpyruvate
Step 2 of 7: 3-dehydroquinate synthase (EC 4.2.3.4). Genes: aroB (EAT49_02175, A0A3N2R9W4)
  7-phospho-2-dehydro-3-deoxy-D-arabino-heptonate = 3-dehydroquinate + phosphate [RHEA:21968]
Step 3 of 7: 3-dehydroquinate dehydratase (EC 4.2.1.10). Genes: aroQ (EAT49_18410, A0A3N2QRD8)
  3-dehydroquinate = 3-dehydroshikimate + H2O [RHEA:21096]
Step 4 of 7: shikimate dehydrogenase (NADP(+)) (EC 1.1.1.25). Genes: aroE (EAT49_07695, A0A3N2R6N8)
  shikimate + NADP(+) = 3-dehydroshikimate + NADPH + H(+) [RHEA:17737]
Step 5 of 7: shikimate kinase (EC 2.7.1.71). Genes: aroK (EAT49_02180, A0A3N2R9R7)
  shikimate + ATP = 3-phosphoshikimate + ADP + H(+) [RHEA:13121]
Step 6 of 7: 3-phosphoshikimate 1-carboxyvinyltransferase (EC 2.5.1.19). Genes: aroA (EAT49_11345, A0A3N2R155)
  3-phosphoshikimate + phosphoenolpyruvate = 5-O-(1-carboxyvinyl)-3-phosphoshikimate + phosphate [RHEA:21256]
Step 7 of 7: chorismate synthase (EC 4.2.3.5). Genes: aroC (EAT49_12160, A0A3N2R1K7)
  5-O-(1-carboxyvinyl)-3-phosphoshikimate = chorismate + phosphate [RHEA:21020]
